Type VI secretion system in Ornithinimicrobium avium AMA3305

Genome GCF_003351765.1 (Actinomycetota); 1 of 25 orthologous groups present.

- TssD, Type VI secretion system tube protein TssD/Hcp (COG3157): DV701_RS04705 (WP_114927287.1, 150 aa)
Not found in this genome: TssA (COG3515), TssB (COG3516), TssC (COG3517), TssE (COG3518), TssF (COG3519), TssG (COG3520), TssI (COG3501), TssJ (COG3521), TssK (COG3522), TssL (COG3455), TssM (COG3523), TssN (COG6047), TssO (COG6048), Fha1 (COG3456), PAAR (COG4104), TagF (COG3913), TagJ (COG4455), TagO (COG6040), Tai4 (COG6045), Tsi6 (COG6042), Tsi6 (COG6043), TsiV (COG6046), Tae4 (COG6044), VasL (COG6041)
